A KEGG organism pathway
Organism: Staphylococcus chromogenes (Prokaryotes > Bacteria > Bacilli > Staphylococcus)
Derived from the reference map by orthology, which does not show that the pathway is active here.

[Genes]
* DWB92_00935: accessory Sec system protein translocase subunit SecY2 [K03076]
* DWB92_03070: preprotein translocase subunit SecY [K03076]
* DWB92_11105: preprotein translocase subunit SecE [K03073]
* DWB92_09945: preprotein translocase subunit SecG [K03075]
* yajC (DWB92_05895): preprotein translocase subunit YajC [K03210]
* yidC (DWB92_03650): membrane protein insertase YidC [K03217]
* yidC (DWB92_09455): membrane protein insertase YidC [K03217]
* secA2 (DWB92_00955): accessory Sec system translocase SecA2 [K03070; EC 7.4.2.8]
* secA (DWB92_10120): preprotein translocase subunit SecA [K03070; EC 7.4.2.8]
* DWB92_07695: signal recognition particle protein [K03106; EC 3.6.5.4]
* ffs (DWB92_11525): signal recognition particle sRNA large type [K01983]
* lepB (DWB92_09210): signal peptidase I [K03100; EC 3.4.21.89]
* lepB (DWB92_09215): signal peptidase I [K03100; EC 3.4.21.89]
* DWB92_07920: lipoprotein signal peptidase [K03101; EC 3.4.23.36]

The pathway described above: Protein export - Staphylococcus chromogenes
KEGG pathway schr03060
Class: Genetic Information Processing > Folding, sorting and degradation
